L-phenylalanine biosynthesis in Cellulomonas gelida

Class: Amino-acid biosynthesis. Proteins placed by automatic annotation (unreviewed entries).

Sub-pathway: phenylpyruvate from prephenate
Step 1 of 1: prephenate dehydratase (EC 4.2.1.51). Genes: pheA (CGE01nite_25990, A0A4Y3KR35)
  prephenate + H(+) = 3-phenylpyruvate + CO2 + H2O [RHEA:21648]
